AGORA2 Campylobacter jejuni NCTC11351: Thiamine metabolism
Organism: Campylobacter jejuni NCTC11351
7 reactions and 8 genes.

reaction | equation | compartment | EC | gene rule | PMID
AHMMPS: 4-amino-5-hydroxymethyl-2-methylpyrimidine synthetase | 5-amino-1-(5-phospho-D-ribosyl)imidazole + H2O → 4-Amino-5-hydroxymethyl-2-methylpyrimidine + glycolaldehyde + 0.5 O2 + phosphate | cytosol | - | Campylobacter_jejuni_NCTC11351__.RAST.CDS.455 | -
HMPK1: hydroxymethylpyrimidine kinase (ATP) | 4-Amino-5-hydroxymethyl-2-methylpyrimidine + ATP → 4-Amino-2-methyl-5-phosphomethylpyrimidine + ADP + H+ | cytosol | 2.7.1.49 | Campylobacter_jejuni_NCTC11351__.RAST.CDS.1194 | -
PMPK: phosphomethylpyrimidine kinase | 4-Amino-2-methyl-5-phosphomethylpyrimidine + ATP → 2-Methyl-4-amino-5-hydroxymethylpyrimidine diphosphate + ADP | cytosol | 2.7.4.7 | Campylobacter_jejuni_NCTC11351__.RAST.CDS.1194 | -
TMPPP: thiamine-phosphate diphosphorylase | 2-Methyl-4-amino-5-hydroxymethylpyrimidine diphosphate + 4-Methyl-5-(2-phosphoethyl)-thiazole + H+ → Diphosphate + Thiamin monophosphate | cytosol | 2.5.1.3 | Campylobacter_jejuni_NCTC11351__.RAST.CDS.1193 | -
TMPK: thiamine-phosphate kinase | ATP + Thiamin monophosphate → ADP + Thiamine diphosphate | cytosol | 2.7.4.16 | Campylobacter_jejuni_NCTC11351__.RAST.CDS.1565 | -
AMPMS2: 4-amino-2-methyl-5-phosphomethylpyrimidine synthetase | 5-amino-1-(5-phospho-D-ribosyl)imidazole + H2O + NAD+ → 4-Amino-2-methyl-5-phosphomethylpyrimidine + 2 Formate + 3 H+ + NADH | cytosol | - | - | -
THZPSN: thiazole phosphate synthesis | ATP + L-cysteine + 1-deoxy-D-xylulose 5-phosphate + L-tyrosine → 4-Hydroxy-benzyl alcohol + 4-Methyl-5-(2-phosphoethyl)-thiazole + L-alanine + AMP + CO2 + H2O + H+ + Diphosphate | cytosol | - | unknown gene and Campylobacter_jejuni_NCTC11351__.RAST.CDS.233 and Campylobacter_jejuni_NCTC11351__.RAST.CDS.1154 and unknown gene and Campylobacter_jejuni_NCTC11351__.RAST.CDS.1153 and Campylobacter_jejuni_NCTC11351__.RAST.CDS.1155 | -